Polypeptide chain elongation in Petrimonas mucosa

Class: Protein biosynthesis. Proteins placed by automatic annotation (unreviewed entries).

Other members. Genes: efp2 (ING2E5A_0424, A0A1G4G428)
